Organism: Digitaria exilis
Source: MapMan bin assignment (PLAZA 5.0)

Genes assigned to this bin (2):
- Dexi3A01G0027420
- Dexi3B01G0028410

MapMan bin: Redox homeostasis > enzymatic reactive oxygen scavenging > superoxide dismutase activities > manganese superoxide dismutase (MSD)
Identifier: 10.2.1.2
Parent bin: Redox homeostasis > enzymatic reactive oxygen scavenging > superoxide dismutase activities
